Organism: Horticoccus luteus KSB-15, genome GCF_019464535.1 (Verrucomicrobiota); 6 of 9 orthologous groups of one pathway present.

- SecA, Preprotein translocase subunit SecA (COG0653): K0B96_RS04590 (WP_220164336.1, 989 aa), K0B96_RS16710 (WP_220162108.1, 663 aa)
- SecE, Preprotein translocase subunit SecE (COG0690): K0B96_RS03630 (WP_220163949.1, 67 aa)
- SecY, Preprotein translocase subunit SecY (COG0201): K0B96_RS03785 (WP_220164005.1, 500 aa)
- Srp, Signal recognition particle GTPase Srp/Ffh (COG0541): K0B96_RS08175 (WP_255558905.1, 508 aa)
- FtsY, Signal recognition particle GTPase FtsY (COG0552): K0B96_RS13330 (WP_220161380.1, 334 aa)
- YidC, Membrane protein insertase Oxa1/YidC/SpoIIIJ (COG0706): K0B96_RS01090 (WP_220162869.1, 613 aa)
Not found in this genome: SecB (COG1952), SecG (COG1314), Oxa1 (COG1422)

Pathway or system: Sec pathway.
